glycine degradation

Organism: Brassica oleracea var. oleracea
Source: Boleracea_oleraceaCyc enzyme list, placed on PMN pathways by enzyme name (computationally predicted pathway/genome database)

Identifier: PWY0-1608
Pathway class: Glycine Degradation
Evidence in the reference record: experimental

Steps:
1. glycine + a tetrahydrofolate + NAD+ => a 5,10-methylenetetrahydrofolate + ammonium + CO2 + NADH (EC 1.4.1.27; GCVMULTI-RXN)
   enzyme: gcv system, encoded by Bo4g039010, Bo4g183090, Bo3g028190
2. glycine + a 5,10-methylenetetrahydrofolate + H2O <=> L-serine + a tetrahydrofolate (EC 2.1.2.1; GLYOHMETRANS-RXN)
   enzyme: 5,10-methylenetetrahydrofolate:glycine hydroxymethyltransferase, encoded by Bo1g010350, Bo1g003290, Bo3g153100, Bo6g094350, Bo9g032680, Bo8g071260, Bo9g095570, Bo4g129530, Bo7g118820, Bo4g130960, Bo1g033080, Bo8g025610, Bo3g172380, Bo5g035090, Bo6g112870, Bo1g005150, Bo8g023120
3. L-serine => pyruvate + ammonium (EC 4.3.1.17; 4.3.1.17-RXN)
   enzyme: L-serine deaminase, encoded by Bo2g108740

Genes (21): Bo4g039010, Bo4g183090, Bo3g028190, Bo1g010350, Bo1g003290, Bo3g153100, Bo6g094350, Bo9g032680, Bo8g071260, Bo9g095570, Bo4g129530, Bo7g118820, Bo4g130960, Bo1g033080, Bo8g025610, Bo3g172380, Bo5g035090, Bo6g112870, Bo1g005150, Bo8g023120, Bo2g108740
